7,8-dihydroneopterin triphosphate biosynthesis in Falsibacillus albus

Class: Cofactor biosynthesis. Proteins placed by automatic annotation (unreviewed entries).

Sub-pathway: 7,8-dihydroneopterin triphosphate from GTP
Step 1 of 1: GTP cyclohydrolase I (EC 3.5.4.16). Genes: folE (D9X91_11370, A0A3L7JWI5)
  GTP + H2O = 7,8-dihydroneopterin 3'-triphosphate + formate + H(+) [RHEA:17473]
